L-leucine biosynthesis in Chryseobacterium manosquense

Class: Amino-acid biosynthesis. Proteins placed by automatic annotation (unreviewed entries).

Sub-pathway: L-leucine from 3-methyl-2-oxobutanoate
Step 4 of 4: branched-chain-amino-acid transaminase (EC 2.6.1.42). Genes: H0S70_02690 (A0A7H1DY57), ilvE (H0S70_05585, A0A7H1DZN6)
  L-isoleucine + 2-oxoglutarate = (S)-3-methyl-2-oxopentanoate + L-glutamate [RHEA:24801]
  L-leucine + 2-oxoglutarate = 4-methyl-2-oxopentanoate + L-glutamate [RHEA:18321]
  L-valine + 2-oxoglutarate = 3-methyl-2-oxobutanoate + L-glutamate [RHEA:24813]
